Organism: Rufibacter immobilis. Proteins placed by automatic annotation (unreviewed entries).

Member: molybdopterin molybdotransferase (EC 2.10.1.1). Genes: EFA69_15680 (A0A3M9MPV9)
  adenylyl-molybdopterin + molybdate = Mo-molybdopterin + AMP + H(+) [RHEA:35047]
Member: GTP 3',8-cyclase (EC 4.1.99.22). Genes: moaA (EFA69_15705, A0A3M9MSB2)
  GTP + AH2 + S-adenosyl-L-methionine = (8S)-3',8-cyclo-7,8-dihydroguanosine 5'-triphosphate + 5'-deoxyadenosine + L-methionine + A + H(+) [RHEA:49576]
Member: cyclic pyranopterin monophosphate synthase (EC 4.6.1.17). Genes: moaC (EFA69_15700, A0A3M9MS76)
  (8S)-3',8-cyclo-7,8-dihydroguanosine 5'-triphosphate = cyclic pyranopterin phosphate + diphosphate [RHEA:49580]

Pathway: molybdopterin biosynthesis (cofactor biosynthesis) in Rufibacter immobilis.
